Upstream protein: A6IYN0
Organism: Rattus norvegicus (translated from human by orthology)
Modification: phosphorylation
Evidence: text mining, prediction, high-throughput screens or automatic expansion of pathway diagrams; not curated as such by hand; the effect may be indirect

Proteins and sites reported downstream:
Grin2b: Tyr1472 [REACH; PMID 30846840]